Heme O biosynthesis in Thermomonospora echinospora

Class: Porphyrin-containing compound metabolism. Proteins placed by automatic annotation (unreviewed entries).

Sub-pathway: heme O from protoheme
Step 1 of 1: heme o synthase (EC 2.5.1.141). Genes: ctaB (SAMN04489712_10881, A0A1H6BWY6)
  heme b + (2E,6E)-farnesyl diphosphate + H2O = Fe(II)-heme o + diphosphate [RHEA:28070]
